Organism: Thermobacillus composti KWC4. Proteins placed by automatic annotation (unreviewed entries).

Sub-pathway: adenosylcobalamin from cob(II)yrinate a,c-diamide
Step 2 of 7: corrinoid adenosyltransferase (EC 2.5.1.17). Genes: Theco_1118 (L0EC73)
  2 cob(II)alamin + reduced [electron-transfer flavoprotein] + 2 ATP = 2 adenosylcob(III)alamin + 2 triphosphate + oxidized [electron-transfer flavoprotein] + 3 H(+) [RHEA:28671]
  2 cob(II)yrinate a,c diamide + reduced [electron-transfer flavoprotein] + 2 ATP = 2 adenosylcob(III)yrinate a,c-diamide + 2 triphosphate + oxidized [electron-transfer flavoprotein] + 3 H(+) [RHEA:11528]
Step 5 of 7: adenosylcobinamide-phosphate guanylyltransferase (EC 2.7.7.62); adenosylcobinamide kinase (EC 2.7.1.156). Genes: Theco_1579 (L0ED50)
  adenosylcob(III)inamide phosphate + GTP + H(+) = adenosylcob(III)inamide-GDP + diphosphate [RHEA:22712]
  adenosylcob(III)inamide + GTP = adenosylcob(III)inamide phosphate + GDP + H(+) [RHEA:15765]
  adenosylcob(III)inamide + ATP = adenosylcob(III)inamide phosphate + ADP + H(+) [RHEA:15769]
Step 7 of 7: adenosylcobinamide-GDP ribazoletransferase (EC 2.7.8.26). Genes: cobS (Theco_1580, L0EBS7)
  alpha-ribazole + adenosylcob(III)inamide-GDP = adenosylcob(III)alamin + GMP + H(+) [RHEA:16049]
  alpha-ribazole 5'-phosphate + adenosylcob(III)inamide-GDP = adenosylcob(III)alamin 5'-phosphate + GMP + H(+) [RHEA:23560]

Pathway: adenosylcobalamin biosynthesis (cofactor biosynthesis) in Thermobacillus composti KWC4.
